One subsystem of AGORA2 Lactobacillus dextrinicus DSM 20335, a genome-scale metabolic model of Lactobacillus dextrinicus DSM 20335, version 2.01: 7 reactions and 7 genes.
Reactions are grouped by the subsystem they have in other AGORA2 strains.

reaction | equation | compartment | EC | gene rule | PMID
3-deoxy-D-arabino-heptulosonate 7-phosphate synthetase | D-Erythrose 4-phosphate + Water + Phosphoenolpyruvate → 2-Dehydro-3-deoxy-D-arabino-heptonate 7-phosphate + hydrogenphosphate | cytoplasm | 4.1.2.15 | unknown genes and FC84_RS03095 | -
3-dehydroquinate synthase | 2-Dehydro-3-deoxy-D-arabino-heptonate 7-phosphate → 3-Dehydroquinate + hydrogenphosphate | cytoplasm | 4.2.3.4 | FC84_RS03090 | -
3-dehydroquinate dehydratase, irreversible | 3-Dehydroquinate → 3-Dehydroshikimate + Water | cytoplasm | 4.2.1.10 | FC84_RS06740 | -
shikimate dehydrogenase | 3-Dehydroshikimate + proton + Nicotinamide adenine dinucleotide phosphate - reduced ⇌ Nicotinamide adenine dinucleotide phosphate + Shikimate | cytoplasm | 1.1.1.25 | FC84_RS03100 | -
shikimate kinase | ATP + Shikimate → ADP + proton + Shikimate 5-phosphate | cytoplasm | 2.7.1.71 | FC84_RS03075 | -
3-phosphoshikimate 1-carboxyvinyltransferase | Phosphoenolpyruvate + Shikimate 5-phosphate ⇌ 5-O-(1-Carboxyvinyl)-3-phosphoshikimate + hydrogenphosphate | cytoplasm | 2.5.1.19 | FC84_RS03080 | -
chorismate synthase | 5-O-(1-Carboxyvinyl)-3-phosphoshikimate → chorismate + hydrogenphosphate | cytoplasm | 4.2.3.5 | FC84_RS03085 | -

Genes: FC84_RS03085, FC84_RS03095, FC84_RS03090, FC84_RS06740, FC84_RS03080, FC84_RS03100, FC84_RS03075

Subsystem: Phenylalanine metabolism